A KEGG organism pathway
Organism: Sulfurospirillum sp. 1612 (Prokaryotes > Bacteria > Campylobacterota > Sulfurospirillum)
Genes are placed on KEGG's reference pathway by orthology. The organism may not use every step.
Only part of this genome's gene assignments is listed here.

[Reaction sequence 1 (genes listed for only part of it)]
1. L-Glutamate => N-Acetyl-L-glutamate. Reaction R00259.
2. N-Acetyl-L-glutamate => N-Acetyl-L-glutamate 5-phosphate. ATP + N-Acetyl-L-glutamate <=> ADP + N-Acetyl-L-glutamate 5-phosphate (R02649, EC 2.7.2.8). Catalysed by acetylglutamate kinase: argB (SFB89_04780).
3. N-Acetyl-L-glutamate 5-phosphate => N-Acetyl-L-glutamate 5-semialdehyde. N-Acetyl-L-glutamate 5-semialdehyde + Orthophosphate + NADP+ <=> N-Acetyl-L-glutamate 5-phosphate + NADPH + H+ (R03443, EC 1.2.1.38). Catalysed by N-acetyl-gamma-glutamyl-phosphate reductase: argC (SFB89_01850).
4. N-Acetyl-L-glutamate 5-semialdehyde => N-Acetylornithine. N-Acetylornithine + 2-Oxoglutarate <=> N-Acetyl-L-glutamate 5-semialdehyde + L-Glutamate (R02283, EC 2.6.1.11). Catalysed by acetylornithine/N-succinyldiaminopimelate aminotransferase: SFB89_06510.
5. N-Acetylornithine => L-Ornithine. Reaction R00669 or R02282.

[Reaction sequence 2 (genes listed for only part of it)]
1. Ammonia => L-Glutamine. ATP + L-Glutamate + Ammonia <=> ADP + Orthophosphate + L-Glutamine (R00253, EC 6.3.1.2). Catalysed by glutamine synthetase: glnA (SFB89_08715).
2. L-Glutamine => Carbamoyl phosphate. 2 ATP + L-Glutamine + HCO3- + H2O <=> 2 ADP + Orthophosphate + L-Glutamate + Carbamoyl phosphate (R00575, EC 6.3.5.5). Catalysed by carbamoyl-phosphate synthase large subunit: carB (SFB89_01545); carbamoyl-phosphate synthase small subunit: carA (SFB89_10365).
3. Carbamoyl phosphate => L-Citrulline. Carbamoyl phosphate + L-Ornithine <=> Orthophosphate + L-Citrulline (R01398, EC 2.1.3.3). Catalysed by ornithine carbamoyltransferase: argF (SFB89_03040).
4. L-Citrulline => N-(L-Arginino)succinate. Reaction R01954.
5. N-(L-Arginino)succinate => L-Arginine. N-(L-Arginino)succinate <=> Fumarate + L-Arginine (R01086, EC 4.3.2.1). Catalysed by argininosuccinate lyase: argH (SFB89_07635).
6. L-Arginine => CO2 + Ammonia. Reaction R13308.

[Further reactions]
L-Glutamate <=> Ammonia. L-Glutamate + NADP+ + H2O <=> 2-Oxoglutarate + Ammonia + NADPH + H+ (R00248, EC 1.4.1.4). Catalysed by glutamate dehydrogenase (NADP+): gdhA (SFB89_11580).
L-Glutamine => Ammonia. L-Glutamine + H2O <=> L-Glutamate + Ammonia (R00256, EC 3.5.1.2, 6.3.5.5). Catalysed by carbamoyl-phosphate synthase large subunit: carB; carbamoyl-phosphate synthase small subunit: carA; phosphoribosylformylglycinamidine synthase subunit PurQ / glutaminase: purQ (SFB89_04390).
Urea => Ammonia + HCO3-. Urea + 2 H2O <=> HCO3- + 2 Ammonia (R13420, EC 3.5.1.5). Catalysed by urease subunit alpha: ureC (SFB89_11390).
2-Oxoglutarate => L-Glutamate. L-Aspartate + 2-Oxoglutarate <=> Oxaloacetate + L-Glutamate (R00355, EC 2.6.1.1). Catalysed by aspartate aminotransferase: SFB89_05945.

Name of this pathway: Arginine biosynthesis - Sulfurospirillum sp. 1612
KEGG pathway sulu00220
Class: Metabolism > Amino acid metabolism

[Modules complete in this genome]
Ornithine biosynthesis, glutamate => ornithine (M00028)
